Purine nucleoside salvage in Thermaerobacter subterraneus DSM 13965

Class: Purine metabolism. Proteins placed by automatic annotation (unreviewed entries).

Member: purine-nucleoside phosphorylase (EC 2.4.2.1). Genes: ThesuDRAFT_00151 (K6QBW4)
  a purine D-ribonucleoside + phosphate = a purine nucleobase + alpha-D-ribose 1-phosphate [RHEA:19805]
